# Ubiquinone and other terpenoid-quinone biosynthesis - Pectinophora gossypiella (pink bollworm)
KEGG pathway pgw00130
Organism: Pectinophora gossypiella (pink bollworm) (Eukaryotes > Animals > Insects > Lepidoptera)
Projected from a reference pathway through KEGG orthologs, so not all of it need apply to this organism.
Class: Metabolism > Metabolism of cofactors and vitamins

Ubiquinone (UQ), also called coenzyme Q, and plastoquinone (PQ) are electron carriers in oxidative phosphorylation and photosynthesis, respectively. The quinoid nucleus of ubiquinone is derived from the shikimate pathway; 4-hydroxybenzoate is directly formed from chorismate in bacteria, while it can be formed from either chorismate or tyrosine in yeast. The following biosynthesis of terpenoid moiety involves reactions of prenylation, decarboxylation, and three hydroxylations alternating with three methylations. The order of these reactions are somewhat different between bacteria and yeast. Phylloquinone (vitamin K1), menaquinone (vitamin K2), and tocopherol (vitamin E) are fat-soluble vitamins. Phylloquinone is a compound present in all photosynthetic plants serving as a cofactor for photosystem I-mediated electron transport. Menaquinone is an obligatory component of the electron-transfer pathway in bacteria.

Ubiquinone biosynthesis, eukaryotes, 4-hydroxybenzoate + polyprenyl-PP => ubiquinone (module M00128, complete in this genome):
Step 1: 4-Hydroxybenzoate + all-trans-Polyprenyl diphosphate => 4-Hydroxy-3-polyprenylbenzoate. all-trans-Polyprenyl diphosphate + 4-Hydroxybenzoate <=> 4-Hydroxy-3-polyprenylbenzoate + Diphosphate (R05000, EC 2.5.1.39). Catalysed by 4-hydroxybenzoate polyprenyltransferase: Coq2 (126379516).
Step 2: 4-Hydroxy-3-polyprenylbenzoate => 3,4-Dihydroxy-5-polyprenylbenzoate. 4-Hydroxy-3-polyprenylbenzoate + 2 Reduced [2Fe-2S] ferredoxin + Oxygen + 2 H+ <=> 3,4-Dihydroxy-5-polyprenylbenzoate + 2 Oxidized [2Fe-2S] ferredoxin + H2O (R08770, EC 1.14.15.45). Catalysed by 4-hydroxy-3-polyprenylbenzoate 5-hydroxylase / 2-methoxy-6-polyprenylphenol 4-hydroxylase: Coq6 (126375020).
Step 3: 3,4-Dihydroxy-5-polyprenylbenzoate => 3-Methoxy-4-hydroxy-5-polyprenylbenzoate. 3,4-Dihydroxy-5-polyprenylbenzoate + S-Adenosyl-L-methionine <=> 3-Methoxy-4-hydroxy-5-polyprenylbenzoate + S-Adenosyl-L-homocysteine (R08771, EC 2.1.1.114). Catalysed by polyprenyldihydroxybenzoate methyltransferase / 3-demethylubiquinol 3-O-methyltransferase: Coq3 (126371100).
Step 4: 3-Methoxy-4-hydroxy-5-polyprenylbenzoate => 2-Polyprenyl-6-methoxyphenol. 3-Methoxy-4-hydroxy-5-polyprenylbenzoate <=> 2-Polyprenyl-6-methoxyphenol + CO2 (R08772, EC 4.1.1.130). Catalysed by 4-hydroxy-3-methoxy-5-polyprenylbenzoate decarboxylase: Coq4 (126381775).
Step 5: 2-Polyprenyl-6-methoxyphenol => 2-Methoxy-6-all-trans-polyprenyl-1,4-benzoquinol. 2-Polyprenyl-6-methoxyphenol + 2 Reduced [2Fe-2S] ferredoxin + Oxygen + 2 H+ <=> 2-Methoxy-6-all-trans-polyprenyl-1,4-benzoquinol + 2 Oxidized [2Fe-2S] ferredoxin + H2O (R13426, EC 1.14.15.46). Catalysed by 4-hydroxy-3-polyprenylbenzoate 5-hydroxylase / 2-methoxy-6-polyprenylphenol 4-hydroxylase: Coq6.
Step 6: 2-Methoxy-6-all-trans-polyprenyl-1,4-benzoquinol => 5-Methoxy-2-methyl-3-(all-trans-polyprenyl)benzene-1,4-diol. S-Adenosyl-L-methionine + 2-Methoxy-6-all-trans-polyprenyl-1,4-benzoquinol <=> S-Adenosyl-L-homocysteine + 5-Methoxy-2-methyl-3-(all-trans-polyprenyl)benzene-1,4-diol (R09737, EC 2.1.1.201). Catalysed by 2-methoxy-6-polyprenyl-1,4-benzoquinol methylase: Coq5 (126376136).
Step 7: 5-Methoxy-2-methyl-3-(all-trans-polyprenyl)benzene-1,4-diol <=> 2-Polyprenyl-3-methyl-6-methoxy-1,4-benzoquinone. Reaction R13456. No gene is listed for this step.
Step 8: 2-Polyprenyl-3-methyl-6-methoxy-1,4-benzoquinone => 2-Polyprenyl-3-methyl-5-hydroxy-6-methoxy-1,4-benzoquinone. 2-Polyprenyl-3-methyl-6-methoxy-1,4-benzoquinone + NADH + Oxygen <=> 2-Polyprenyl-3-methyl-5-hydroxy-6-methoxy-1,4-benzoquinone + NAD+ + H2O (R13408, EC 1.14.13.253). Catalysed by 3-demethoxyubiquinone 3-hydroxylase (NADH): Coq7 (126378902).
Step 9: 2-Polyprenyl-3-methyl-5-hydroxy-6-methoxy-1,4-benzoquinone <=> Ubiquinone. 2-Polyprenyl-3-methyl-5-hydroxy-6-methoxy-1,4-benzoquinone + S-Adenosyl-L-methionine <=> Ubiquinone + S-Adenosyl-L-homocysteine (R08781, EC 2.1.1.64). Catalysed by polyprenyldihydroxybenzoate methyltransferase / 3-demethylubiquinol 3-O-methyltransferase: Coq3.

Further reactions:
  5-Methoxy-2-methyl-3-(all-trans-polyprenyl)benzene-1,4-diol => 3-Demethylubiquinol. 5-Methoxy-2-methyl-3-(all-trans-polyprenyl)benzene-1,4-diol + Reduced acceptor + Oxygen <=> 3-Demethylubiquinol + Acceptor + H2O (R12067, EC 1.14.99.60). Catalysed by 3-demethoxyubiquinol 3-hydroxylase: Coq7.
  Phylloquinol => Vitamin K1 epoxide. Gla protein + Vitamin K1 epoxide + H2O <=> Gla protein precursor + Phylloquinol + CO2 + Oxygen (R05144, EC 4.1.1.90). Catalysed by vitamin K-dependent gamma-carboxylase: 126366979.
  Vitamin K1 epoxide => Phylloquinone. Phylloquinone + Oxidized dithiothreitol + H2O <=> Vitamin K1 epoxide + Dithiothreitol (R03511, EC 1.17.4.4). Catalysed by vitamin-K-epoxide reductase (warfarin-sensitive): Vkor (126372056).
  Links 2-Polyprenyl-3-methyl-6-methoxy-1,4-benzoquinone and 2-Polyprenyl-3-methyl-5-hydroxy-6-methoxy-1,4-benzoquinone. 2-Polyprenyl-3-methyl-6-methoxy-1,4-benzoquinone + Reduced acceptor + Oxygen <=> 2-Polyprenyl-3-methyl-5-hydroxy-6-methoxy-1,4-benzoquinone + Acceptor + H2O (R08775, EC 1.14.13.-). Catalysed by 3-demethoxyubiquinol 3-hydroxylase: Coq7.
  Menaquinol => 2,3-Epoxymenaquinone. 2,3-Epoxymenaquinone + Gla protein + H2O <=> Menaquinol + Gla protein precursor + CO2 + Oxygen (R09991, EC 4.1.1.90). Catalysed by vitamin K-dependent gamma-carboxylase: 126366979.
  2,3-Epoxymenaquinone => Menaquinone. 2,3-Epoxymenaquinone + Dithiothreitol <=> Menaquinone + Oxidized dithiothreitol + H2O (R09992, EC 1.17.4.4). Catalysed by vitamin-K-epoxide reductase (warfarin-sensitive): Vkor.
  L-Tyrosine => 3-(4-Hydroxyphenyl)pyruvate. L-Tyrosine + 2-Oxoglutarate <=> 3-(4-Hydroxyphenyl)pyruvate + L-Glutamate (R00734, EC 2.6.1.5). Catalysed by tyrosine aminotransferase: Tat (126369534).
  3-(4-Hydroxyphenyl)pyruvate => Homogentisate. 3-(4-Hydroxyphenyl)pyruvate + Oxygen <=> Homogentisate + CO2 (R02521, EC 1.13.11.27). Catalysed by 4-hydroxyphenylpyruvate dioxygenase: 126371744, 126371747.
  4-Coumarate => p-Coumaroyl-CoA. ATP + 4-Coumarate + CoA <=> AMP + Diphosphate + p-Coumaroyl-CoA (R01616, EC 6.2.1.12). Catalysed by 4-coumarate--CoA ligase: 126373308, 126373979, 126376225, 126376226, 126376227, 126376230.
  2-Hexaprenyl-3-methyl-5-hydroxy-6-methoxy-1,4-benzoquinone => Ubiquinone. 2-Hexaprenyl-3-methyl-5-hydroxy-6-methoxy-1,4-benzoquinone + S-Adenosyl-L-methionine <=> Ubiquinone-6 + S-Adenosyl-L-homocysteine (R02175, EC 2.1.1.64). Catalysed by polyprenyldihydroxybenzoate methyltransferase / 3-demethylubiquinol 3-O-methyltransferase: Coq3.
  S-Adenosyl-L-methionine + 3-Demethylubiquinone-9 <=> S-Adenosyl-L-homocysteine + Ubiquinone-9 (R07235, EC 2.1.1.64). Catalysed by polyprenyldihydroxybenzoate methyltransferase / 3-demethylubiquinol 3-O-methyltransferase: Coq3.
  2-Polyprenyl-6-methoxyphenol + Oxygen <=> 2-Polyprenyl-6-methoxy-1,4-benzoquinone + H2O (R08773, EC 1.14.13.-). Catalysed by 4-hydroxy-3-polyprenylbenzoate 5-hydroxylase / 2-methoxy-6-polyprenylphenol 4-hydroxylase: Coq6.
  2-Polyprenyl-6-methoxy-1,4-benzoquinone + S-Adenosyl-L-methionine <=> 2-Polyprenyl-3-methyl-6-methoxy-1,4-benzoquinone + S-Adenosyl-L-homocysteine (R08774). Catalysed by 2-methoxy-6-polyprenyl-1,4-benzoquinol methylase: Coq5.

Modules complete in this genome:
  Ubiquinone biosynthesis, eukaryotes, 4-hydroxybenzoate + polyprenyl-PP => ubiquinone (M00128)
